EMBL GEMs Flavobacterium degerlachei DSM 15718: Exchange and demand reactions
Organism: Flavobacterium degerlachei DSM 15718
142 reactions.

Boundary reactions, extracellular space, both ways: D-Glucose; H2O; 1,4-alpha-D-glucan; 2-Dehydro-D-gluconate; H+; Bicarbonate; 2-Phosphoglycolate; L-Leucine; 3-Methylbutanoic acid; 4-Aminobenzoate; 4-Hydroxybenzoate; L-Alanine; Chloride; 5-Dehydro-D-gluconate; Dextrin; Acetaldehyde; Acetate; Choline; Phosphate; Adenosine; Inosine; Ammonium; L-Malate; D-Alanine; L-Glutamine; L-Arginine; Allantoin; Maltose; Amylose (n=300 repeat units, alpha-1,4-glc); D Arabinose; Fe3+; Ornithine; L-Aspartate; Arsenite; Arsenate; Potassium; L-Proline; Cellobiose; Methanol; Butyrate (n-C4:0); Benzoate; Calcium; Citrate; L-Citrulline; Magnesium; Mn2+; Co2+; Zinc; Succinate; Formate; Cold adapted KDO(2)-lipid (A); Oxalate; CO2; Cu2+; Cu+; O2; L-Glutamate; Cytidine; Deoxyadenosine; Deoxyinosine; Decanoate (n-C10:0); Deoxycytidine; Deoxyguanosine; Dimethyl sulfide; Dimethyl sulfoxide; D-Serine; Deoxyuridine; Ethanolamine; Ethanol; H2; Fe2+; D-Fructose; L-Fucose; Fumarate; D-Glucose 1-phosphate; Sn-Glycero-3-phosphoethanolamine; Alpha-D-Galactose 1-phosphate; D-Galactose; Galactitol; Reduced glutathione; D-Gluconate; D-Glucuronate; Beta-1,3/1,4-glucan (Barley, n=6, Glc beta1->3,4 Glc); Beta-1,3/1,4-glucan (Barley, n=4, Glc beta1->3,4 Glc); D-Glyceraldehyde; Glycine betaine; Glycolate; Glycogen (n=1500 repeat units) (glc alpha 1,4/6 glc); Glycerol; Guanosine; Guanine; Carbonic acid; Hydrogen sulfide; L-Homoserine; 4-Hydroxyphenylacetate; Hypoxanthine; Hexanoate (n-C6:0); Taurine; KDO(2)-lipid IV(A); Lactose; L-alanine-D-glutamate; L-alanine-L-glutamate; L-Lactate; Laminaribiose; Laminarin (n=30 repeat units, beta -1,3 glc); Maltoheptaose; D-Mannose 6-phosphate; Undecaprenyl diphosphate; NMN; Nitrite; Nitrate; Nitric oxide; Uridine; Undecaprenyl diphosphate galactose-rhamnose-mannose-abequose-acetyl; Octanoate (n-C8:0); Phenylacetic acid; Propionate (n-C3:0); Putrescine; Pyridoxine; Pyruvate; Sulfate; L-Valine; Raffinose; Ribitol; Spermidine; Salmochelin-S4-Fe-III; Salmochelin-S4; Shikimate; Sulfur; Thiamin; Thymidine; Toluene; Undecaprenyl phosphate; Xanthine; Xanthosine; Xylan (4 backbone units, 1 glcur side chain); Xylotriose; Xylobiose.
Boundary reactions, cytosol, leaves the system: 5'-deoxyribose; Heme O; Lipoate (protein bound); Siroheme.